L-cysteine biosynthesis in Janibacter alkaliphilus

Class: Amino-acid biosynthesis. Proteins placed by automatic annotation (unreviewed entries).

Sub-pathway: L-cysteine from L-homocysteine and L-serine
Step 1 of 2: cystathionine beta-synthase (EC 4.2.1.22). Genes: BJY28_000319 (A0A852X3G5)
  L-homocysteine + L-serine = L,L-cystathionine + H2O [RHEA:10112]
